FoF1-type ATP synthase in Methanofollis aquaemaris N2F9704

Genome GCF_017357525.1 (Euryarchaeota); 1 of 12 orthologous groups present.

- AtpE, FoF1-type ATP synthase, membrane subunit c/Archaeal/vacuolar-type H+-ATPase, subunit K (COG0636; EC 7.1.2.2): RJ40_RS09160 (WP_265580552.1, 82 aa)
  ATP + H2O + 4 H(+)(in) = ADP + phosphate + 5 H(+)(out)
Not found in this genome: AtpA (COG0056), AtpD (COG0055), AtpG (COG0224), AtpH (COG0712), AtpC (COG0355), AtpB (COG0356), AtpF (COG0711), AtpI (COG3312), AtpZ (COG5336), Atp1 (COG5756), AtpR (COG5757)
